EMBL GEMs Novosphingobium barchaimii LL02: Folate Metabolism
Organism: Novosphingobium barchaimii LL02
13 reactions and 10 genes.
The model file names no subsystems; reactions are grouped by the subsystem or pathway that their identifiers have in BiGG, VMH, KEGG or MetaCyc, so a group may be only a fragment of its pathway.

reaction | equation | compartment | EC | gene rule | PMID
Glycolaldehyde dehydrogenase | Glycolaldehyde + H2O + Nicotinamide adenine dinucleotide → Glycolate + 2 H+ + Nicotinamide adenine dinucleotide - reduced | cytosol | 1.2.1.21 | WP_059151353.1 or WP_059153167.1 | -
2-amino-4-hydroxy-6-hydroxymethyldihydropteridine diphosphokinase | ATP + 2 Amino 4 hydroxy 6 hydroxymethyl 7 8 dihydropteridine → AMP + H+ + 2 Amino 4 hydroxy 6 hydroxymethyl 7 8 dihydropteridine diphosphate | cytosol | - | WP_059150669.1 | -
Dihydropteroate synthase | 4-Aminobenzoate + 2 Amino 4 hydroxy 6 hydroxymethyl 7 8 dihydropteridine diphosphate → Dihydropteroate + Diphosphate | cytosol | 2.5.1.15 | WP_059150296.1 or WP_059150669.1 | -
Methylenetetrahydrofolate dehydrogenase (NADP) | 5,10-Methylenetetrahydrofolate + Nicotinamide adenine dinucleotide phosphate ⇌ 5,10-Methenyltetrahydrofolate + Nicotinamide adenine dinucleotide phosphate - reduced | cytosol | 1.5.1.5 | WP_059152376.1 | -
Methenyltetrahydrofolate cyclohydrolase | H2O + 5,10-Methenyltetrahydrofolate ⇌ 10-Formyltetrahydrofolate + H+ | cytosol | 3.5.4.9 | WP_059152376.1 | -
Formyltetrahydrofolate deformylase | 10-Formyltetrahydrofolate + H2O → Formate + H+ + 5,6,7,8-Tetrahydrofolate | cytosol | 3.5.1.10 | WP_059152211.1 | -
Tetrahydrofolate aminomethyltransferase | H2O + 5,10-Methenyltetrahydrofolate → 5-Formyltetrahydrofolate + H+ | cytosol | 2.1.2.10 | WP_059150263.1 | -
Aminomethyltransferase | 5-Formyltetrahydrofolate + H+ → H2O + 5,10-Methenyltetrahydrofolate | cytosol | 2.1.2.10 | WP_059149962.1 | -
5-Formyltetrahydrofolate | 5-Formyltetrahydrofolate + L-Glutamate + H+ → 5,6,7,8-Tetrahydrofolate + N-Formyl-L-glutamate | cytosol | 2.1.2.5 | - | -
5,10-methylenetetrahydrofolate reductase (NADH) | 2 H+ + 5,10-Methylenetetrahydrofolate + Nicotinamide adenine dinucleotide - reduced → 5-Methyltetrahydrofolate + Nicotinamide adenine dinucleotide | cytosol | 1.5.1.20 | WP_059151954.1 | -
5,10-methylenetetrahydrofolate reductase (NADH) | H+ + 5,10-Methylenetetrahydrofolate + Nicotinamide adenine dinucleotide - reduced → 5-Methyltetrahydrofolate + Nicotinamide adenine dinucleotide | cytosol | 1.5.1.20 | WP_059151954.1 | -
Dihydrofolate reductase | 7,8-Dihydrofolate + Nicotinamide adenine dinucleotide phosphate ⇌ Nicotinamide adenine dinucleotide phosphate - reduced + Folate | cytosol | - | - | -
Folate reductase | Nicotinamide adenine dinucleotide phosphate - reduced + Folate → 7,8-Dihydrofolate + Nicotinamide adenine dinucleotide phosphate | cytosol | 1.5.1.3 | WP_059152828.1 | -

Genes: WP_059150296.1, WP_059150669.1, WP_059152828.1, WP_059149962.1, WP_059152211.1, WP_059151353.1, WP_059153167.1, WP_059152376.1, WP_059151954.1, WP_059150263.1